Metabolic network rhea_ARATH of Arabidopsis thaliana (Mouse-ear cress): one group of reactions.

- adenosylhomocysteinase: S-adenosyl-L-homocysteine + H2O <=> adenosine + L-homocysteine [generic compartment 1]. Genes: HOG1 or SAHH2
- UDP-sulfoquinovose synthase: UDP-alpha-D-glucose + H(+) + sulfite <=> UDP-alpha-D-6-sulfoquinovose + H2O [generic compartment 1]. Genes: SQD1

Group: Hydrolases: acting on carbon-sulfur bonds (EC 3.13)
